# Sphingolipid metabolism - Propioniciclava soli
KEGG pathway psoi00600
Organism: Propioniciclava soli (Prokaryotes > Bacteria > Actinomycetota > Propioniciclava)
Projected from a reference pathway through KEGG orthologs, so not all of it need apply to this organism.
Only part of this genome's gene assignments is listed here.
Class: Metabolism > Lipid metabolism

Reactions:
* Digalactosylceramide => Galactosylceramide. Digalactosylceramide + H2O <=> Galactosylceramide + D-Galactose (R04019, EC 3.2.1.22). Catalysed by alpha-galactosidase: PCC79_13650, PCC79_14755.
* Gangliotriaosylceramide-II3 sulfate => Lactosylceramide sulfate. Gangliotriaosylceramide-II3 sulfate + H2O <=> Lactosylceramide sulfate + N-Acetyl-D-galactosamine (R12963, EC 3.2.1.52). Catalysed by hexosaminidase: PCC79_04295.
* Globoside => alpha-D-Galactosyl-(1->4)-beta-D-galactosyl-(1->4)-beta-D-glucosyl-(1<->1)-ceramide. alpha-D-Galactosyl-(1->4)-beta-D-galactosyl-(1->4)-beta-D-glucosyl-(1<->1)-ceramide + N-Acetyl-D-galactosamine <=> Globoside + H2O (R04184, EC 3.2.1.52). Catalysed by hexosaminidase: PCC79_04295.
* alpha-D-Galactosyl-(1->4)-beta-D-galactosyl-(1->4)-beta-D-glucosyl-(1<->1)-ceramide => Lactosylceramide. alpha-D-Galactosyl-(1->4)-beta-D-galactosyl-(1->4)-beta-D-glucosyl-(1<->1)-ceramide + H2O <=> D-Galactose + Lactosylceramide (R03618, EC 3.2.1.22). Catalysed by alpha-galactosidase: PCC79_13650, PCC79_14755.
* N-Acetyl-D-galactosaminyl-(N-acetylneuraminyl)-D-galactosyl-D-glucosylceramide => GM3. N-Acetyl-D-galactosaminyl-(N-acetylneuraminyl)-D-galactosyl-D-glucosylceramide + H2O <=> GM3 + N-Acetyl-D-galactosamine (R04586, EC 3.2.1.52). Catalysed by hexosaminidase: PCC79_04295.
* GA2 => Lactosylceramide. GA2 + H2O <=> Lactosylceramide + N-Acetyl-D-galactosamine (R03492, EC 3.2.1.52). Catalysed by hexosaminidase: PCC79_04295.
